FMN biosynthesis in Allobrachymonas denitrificans DSM 15123

Class: Cofactor biosynthesis. Proteins placed by automatic annotation (unreviewed entries).

Sub-pathway: FMN from riboflavin (ATP route)
Step 1 of 1: riboflavin kinase (EC 2.7.1.26); FAD synthase (EC 2.7.7.2). Genes: SAMN02745977_00608 (A0A1H8E9D7)
  riboflavin + ATP = FMN + ADP + H(+) [RHEA:14357]
  FMN + ATP + H(+) = FAD + diphosphate [RHEA:17237]
